DUMP biosynthesis in Trueperella bialowiezensis

Class: Pyrimidine metabolism. Proteins placed by automatic annotation (unreviewed entries).

Sub-pathway: dUMP from dCTP
Step 1 of 1: dCTP deaminase (dUMP-forming) (EC 3.5.4.30). Genes: dcd (NCTC13354_01244, A0A3S5EW36)
  dCTP + 2 H2O = dUMP + NH4(+) + diphosphate [RHEA:19205]
